Zfp970
Organism: Mus musculus (translated from human by orthology)
Evidence: text mining, prediction, high-throughput screens or automatic expansion of pathway diagrams; not curated as such by hand
Identifier: Q08BU3

Text-mined or predicted regulation:
- Transcription factors without a cited paper, each regulates transcription of Zfp970: Cebpa [HOCOMOCO, PAZAR, DoRothEA confidence C]; Ctcf, Egr1, Ets1, Fos, Hnf4a, Prdm14, Sox2, Tfap2c [PAZAR, DoRothEA confidence D]